# Carbon fixation in photosynthetic organisms - Phytobacter ursingii
KEGG pathway kin00710
Organism: Phytobacter ursingii (Prokaryotes > Bacteria > Enterobacteria > Phytobacter)
The steps and any description are KEGG's general ones. This genome's genes are matched to them by orthology.
Class: Metabolism > Energy metabolism

## CAM (Crassulacean acid metabolism), dark (module M00168, complete in this genome)
1. Phosphoenolpyruvate + CO2 => Oxaloacetate. Orthophosphate + Oxaloacetate <=> H2O + Phosphoenolpyruvate + CO2 (R00345, EC 4.1.1.31). Catalysed by phosphoenolpyruvate carboxylase: AB182_24455.
2. Oxaloacetate => (S)-Malate. (S)-Malate + NAD+ <=> Oxaloacetate + NADH + H+ (R00342, EC 1.1.1.37). Catalysed by malate dehydrogenase: AB182_28155.

## Reductive pentose phosphate cycle (Calvin cycle) (module M00165, partly present)
1. CO2 + D-Ribulose 1,5-bisphosphate => 3-Phospho-D-glycerate. Reaction R00024. No gene is listed for this step.
2. 3-Phospho-D-glycerate => 3-Phospho-D-glyceroyl phosphate. ATP + 3-Phospho-D-glycerate <=> ADP + 3-Phospho-D-glyceroyl phosphate (R01512, EC 2.7.2.3). Catalysed by phosphoglycerate kinase: AB182_03720.
3. 3-Phospho-D-glyceroyl phosphate => D-Glyceraldehyde 3-phosphate. D-Glyceraldehyde 3-phosphate + Orthophosphate + NAD+ <=> 3-Phospho-D-glyceroyl phosphate + NADH + H+ (R01061, EC 1.2.1.12). Catalysed by glyceraldehyde 3-phosphate dehydrogenase (phosphorylating): AB182_09920, AB182_12160, AB182_12755.
4. D-Glyceraldehyde 3-phosphate <=> Glycerone phosphate (R01015, EC 5.3.1.1). Catalysed by triosephosphate isomerase (TIM): AB182_24615.
5. D-Glyceraldehyde 3-phosphate + Glycerone phosphate => D-Fructose 1,6-bisphosphate. D-Fructose 1,6-bisphosphate <=> Glycerone phosphate + D-Glyceraldehyde 3-phosphate (R01068, EC 4.1.2.13). Catalysed by fructose-bisphosphate aldolase, class II: AB182_03725, AB182_25825, AB182_25830, AB182_23225, AB182_24815; fructose-bisphosphate aldolase, class I: AB182_07700.
6. D-Fructose 1,6-bisphosphate => D-Fructose 6-phosphate. D-Fructose 1,6-bisphosphate + H2O <=> D-Fructose 6-phosphate + Orthophosphate (R00762, EC 3.1.3.11). Catalysed by fructose-1,6-bisphosphatase II: AB182_24595; fructose-1,6-bisphosphatase I: AB182_22545.
7. D-Fructose 6-phosphate + D-Glyceraldehyde 3-phosphate <=> D-Erythrose 4-phosphate + D-Xylulose 5-phosphate (R01067, EC 2.2.1.1). Catalysed by transketolase: AB182_06240, AB182_18280, AB182_18285, AB182_03705, AB182_28855.
8. D-Erythrose 4-phosphate + Glycerone phosphate => Sedoheptulose 1,7-bisphosphate. Sedoheptulose 1,7-bisphosphate <=> Glycerone phosphate + D-Erythrose 4-phosphate (R01829, EC 4.1.2.13). Catalysed by fructose-bisphosphate aldolase, class II: AB182_03725, AB182_25825, AB182_25830, AB182_23225, AB182_24815; fructose-bisphosphate aldolase, class I: AB182_07700.
9. From the product of step 7: D-Erythrose 4-phosphate + D-Fructose 6-phosphate => Sedoheptulose 7-phosphate + D-Glyceraldehyde 3-phosphate. Sedoheptulose 7-phosphate + D-Glyceraldehyde 3-phosphate <=> D-Erythrose 4-phosphate + D-Fructose 6-phosphate (R08575, EC 2.2.1.2). Catalysed by transaldolase: AB182_06245, AB182_21695, AB182_28850.
10. From the product of step 8: Sedoheptulose 1,7-bisphosphate => Sedoheptulose 7-phosphate. Reaction R01845. No gene is listed for this step.
11. Sedoheptulose 7-phosphate + D-Glyceraldehyde 3-phosphate <=> D-Ribose 5-phosphate + D-Xylulose 5-phosphate (R01641, EC 2.2.1.1). Catalysed by transketolase: AB182_06240, AB182_18280, AB182_18285, AB182_03705, AB182_28855.
12. D-Ribose 5-phosphate <=> D-Ribulose 5-phosphate (R01056, EC 5.3.1.6). Catalysed by ribose 5-phosphate isomerase A: AB182_03750; ribose 5-phosphate isomerase B: AB182_23165, AB182_28845.
13. From the product of step 11: D-Xylulose 5-phosphate => D-Ribulose 5-phosphate. D-Ribulose 5-phosphate <=> D-Xylulose 5-phosphate (R01529, EC 5.1.3.1). Catalysed by ribulose-phosphate 3-epimerase: AB182_27475.
14. D-Ribulose 5-phosphate => D-Ribulose 1,5-bisphosphate. ATP + D-Ribulose 5-phosphate <=> ADP + D-Ribulose 1,5-bisphosphate (R01523, EC 2.7.1.19). Catalysed by phosphoribulokinase: AB182_27575.

## Further reactions
Oxaloacetate => Phosphoenolpyruvate. ATP + Oxaloacetate <=> ADP + Phosphoenolpyruvate + CO2 (R00341, EC 4.1.1.49). Catalysed by phosphoenolpyruvate carboxykinase (ATP): AB182_27395.
(S)-Malate <=> Pyruvate + CO2. (S)-Malate + NADP+ <=> Pyruvate + CO2 + NADPH + H+ (R00216, EC 1.1.1.40). Catalysed by malate dehydrogenase (oxaloacetate-decarboxylating)(NADP+): AB182_06250.

## Modules complete in this genome
CAM (Crassulacean acid metabolism), dark (M00168)
